# Fatty acid biosynthesis - Legionella lytica
KEGG pathway lly00061
Organism: Legionella lytica (Prokaryotes > Bacteria > other Gammaproteobacteria > Legionella)
Derived from the reference map by orthology, which does not show that the pathway is active here.
Class: Metabolism > Lipid metabolism

## Fatty acid biosynthesis, elongation (module M00083, complete in this genome)
1. Acetyl-[acyl-carrier protein] + Malonyl-[acyl-carrier protein] => Acetoacetyl-[acp]. Acetyl-[acyl-carrier protein] + Malonyl-[acyl-carrier protein] <=> Acetoacetyl-[acp] + CO2 + Acyl-carrier protein (R04355, EC 2.3.1.179, 2.3.1.41). Catalysed by 3-oxoacyl-[acyl-carrier-protein] synthase I: J2N86_01600, J2N86_01605; 3-oxoacyl-[acyl-carrier-protein] synthase II: fabF (J2N86_09320), J2N86_12975.
2. Acetoacetyl-[acp] <=> (3R)-3-Hydroxybutanoyl-[acyl-carrier protein]. (3R)-3-Hydroxybutanoyl-[acyl-carrier protein] + NADP+ <=> Acetoacetyl-[acp] + NADPH + H+ (R04533, EC 1.1.1.100). Catalysed by 3-oxoacyl-[acyl-carrier protein] reductase: fabG (J2N86_09330).
3. (3R)-3-Hydroxybutanoyl-[acyl-carrier protein] <=> But-2-enoyl-[acyl-carrier protein]. (3R)-3-Hydroxybutanoyl-[acyl-carrier protein] <=> But-2-enoyl-[acyl-carrier protein] + H2O (R04428, EC 4.2.1.59). Catalysed by 3-hydroxyacyl-[acyl-carrier-protein] dehydratase: fabZ (J2N86_02555).
4. But-2-enoyl-[acyl-carrier protein] <=> Butyryl-[acp]. Butyryl-[acp] + NAD+ <=> But-2-enoyl-[acyl-carrier protein] + NADH + H+ (R04429, EC 1.3.1.9). Catalysed by enoyl-[acyl-carrier protein] reductase I: J2N86_06570, fabI (J2N86_07665). Alternatively: Butyryl-[acp] + NADP+ <=> But-2-enoyl-[acyl-carrier protein] + NADPH + H+ (R04430, EC 1.3.1.10). Catalysed by enoyl-[acyl-carrier protein] reductase I: J2N86_06570, fabI.
5. Butyryl-[acp] + Malonyl-[acyl-carrier protein] => 3-Oxohexanoyl-[acp]. Butyryl-[acp] + Malonyl-[acyl-carrier protein] <=> 3-Oxohexanoyl-[acp] + CO2 + Acyl-carrier protein (R04952, EC 2.3.1.179, 2.3.1.41). Catalysed by 3-oxoacyl-[acyl-carrier-protein] synthase I: J2N86_01600, J2N86_01605; 3-oxoacyl-[acyl-carrier-protein] synthase II: fabF, J2N86_12975.
6. 3-Oxohexanoyl-[acp] <=> (3R)-3-Hydroxyhexanoyl-[acyl-carrier protein]. (3R)-3-Hydroxyhexanoyl-[acyl-carrier protein] + NADP+ <=> 3-Oxohexanoyl-[acp] + NADPH + H+ (R04953, EC 1.1.1.100). Catalysed by 3-oxoacyl-[acyl-carrier protein] reductase: fabG.
7. (3R)-3-Hydroxyhexanoyl-[acyl-carrier protein] <=> trans-Hex-2-enoyl-[acp]. (3R)-3-Hydroxyhexanoyl-[acyl-carrier protein] <=> trans-Hex-2-enoyl-[acp] + H2O (R04954, EC 4.2.1.59). Catalysed by 3-hydroxyacyl-[acyl-carrier-protein] dehydratase: fabZ.
8. trans-Hex-2-enoyl-[acp] <=> Hexanoyl-[acp]. Hexanoyl-[acp] + NAD+ <=> trans-Hex-2-enoyl-[acp] + NADH + H+ (R04955, EC 1.3.1.9). Catalysed by enoyl-[acyl-carrier protein] reductase I: J2N86_06570, fabI. Alternatively: Hexanoyl-[acp] + NADP+ <=> trans-Hex-2-enoyl-[acp] + NADPH + H+ (R04956, EC 1.3.1.10). Catalysed by enoyl-[acyl-carrier protein] reductase I: J2N86_06570, fabI.
9. Hexanoyl-[acp] + Malonyl-[acyl-carrier protein] => 3-Oxooctanoyl-[acp]. Hexanoyl-[acp] + Malonyl-[acyl-carrier protein] <=> 3-Oxooctanoyl-[acp] + CO2 + Acyl-carrier protein (R04957, EC 2.3.1.179, 2.3.1.41). Catalysed by 3-oxoacyl-[acyl-carrier-protein] synthase I: J2N86_01600, J2N86_01605; 3-oxoacyl-[acyl-carrier-protein] synthase II: fabF, J2N86_12975.
10. 3-Oxooctanoyl-[acp] <=> (3R)-3-Hydroxyoctanoyl-[acyl-carrier protein]. (3R)-3-Hydroxyoctanoyl-[acyl-carrier protein] + NADP+ <=> 3-Oxooctanoyl-[acp] + NADPH + H+ (R04536, EC 1.1.1.100). Catalysed by 3-oxoacyl-[acyl-carrier protein] reductase: fabG.
11. (3R)-3-Hydroxyoctanoyl-[acyl-carrier protein] <=> trans-Oct-2-enoyl-[acp]. (3R)-3-Hydroxyoctanoyl-[acyl-carrier protein] <=> trans-Oct-2-enoyl-[acp] + H2O (R04537, EC 4.2.1.59). Catalysed by 3-hydroxyacyl-[acyl-carrier-protein] dehydratase: fabZ.
12. trans-Oct-2-enoyl-[acp] <=> Octanoyl-[acp]. Octanoyl-[acp] + NAD+ <=> trans-Oct-2-enoyl-[acp] + NADH + H+ (R04958, EC 1.3.1.9). Catalysed by enoyl-[acyl-carrier protein] reductase I: J2N86_06570, fabI. Alternatively: Octanoyl-[acp] + NADP+ <=> trans-Oct-2-enoyl-[acp] + NADPH + H+ (R04959, EC 1.3.1.10). Catalysed by enoyl-[acyl-carrier protein] reductase I: J2N86_06570, fabI.
13. Octanoyl-[acp] + Malonyl-[acyl-carrier protein] => 3-Oxodecanoyl-[acp]. Octanoyl-[acp] + Malonyl-[acyl-carrier protein] <=> 3-Oxodecanoyl-[acp] + CO2 + Acyl-carrier protein (R04960, EC 2.3.1.179, 2.3.1.41). Catalysed by 3-oxoacyl-[acyl-carrier-protein] synthase I: J2N86_01600, J2N86_01605; 3-oxoacyl-[acyl-carrier-protein] synthase II: fabF, J2N86_12975.
14. 3-Oxodecanoyl-[acp] <=> (3R)-3-Hydroxydecanoyl-[acyl-carrier protein]. (3R)-3-Hydroxydecanoyl-[acyl-carrier protein] + NADP+ <=> 3-Oxodecanoyl-[acp] + NADPH (R04534, EC 1.1.1.100). Catalysed by 3-oxoacyl-[acyl-carrier protein] reductase: fabG.
15. (3R)-3-Hydroxydecanoyl-[acyl-carrier protein] <=> trans-Dec-2-enoyl-[acp]. (3R)-3-Hydroxydecanoyl-[acyl-carrier protein] <=> trans-Dec-2-enoyl-[acp] + H2O (R04535, EC 4.2.1.59). Catalysed by 3-hydroxyacyl-[acyl-carrier-protein] dehydratase: fabZ.
16. trans-Dec-2-enoyl-[acp] <=> Decanoyl-[acp]. Decanoyl-[acp] + NAD+ <=> trans-Dec-2-enoyl-[acp] + NADH + H+ (R04961, EC 1.3.1.9). Catalysed by enoyl-[acyl-carrier protein] reductase I: J2N86_06570, fabI. Alternatively: Decanoyl-[acp] + NADP+ <=> trans-Dec-2-enoyl-[acp] + NADPH + H+ (R04962, EC 1.3.1.10). Catalysed by enoyl-[acyl-carrier protein] reductase I: J2N86_06570, fabI.
17. Decanoyl-[acp] + Malonyl-[acyl-carrier protein] => 3-Oxododecanoyl-[acp]. Decanoyl-[acp] + Malonyl-[acyl-carrier protein] <=> 3-Oxododecanoyl-[acp] + CO2 + Acyl-carrier protein (R04963, EC 2.3.1.179, 2.3.1.41). Catalysed by 3-oxoacyl-[acyl-carrier-protein] synthase I: J2N86_01600, J2N86_01605; 3-oxoacyl-[acyl-carrier-protein] synthase II: fabF, J2N86_12975.
18. 3-Oxododecanoyl-[acp] <=> (3R)-3-Hydroxydodecanoyl-[acyl-carrier protein]. (3R)-3-Hydroxydodecanoyl-[acyl-carrier protein] + NADP+ <=> 3-Oxododecanoyl-[acp] + NADPH + H+ (R04964, EC 1.1.1.100). Catalysed by 3-oxoacyl-[acyl-carrier protein] reductase: fabG.
19. (3R)-3-Hydroxydodecanoyl-[acyl-carrier protein] <=> trans-Dodec-2-enoyl-[acp]. (3R)-3-Hydroxydodecanoyl-[acyl-carrier protein] <=> trans-Dodec-2-enoyl-[acp] + H2O (R04965, EC 4.2.1.59). Catalysed by 3-hydroxyacyl-[acyl-carrier-protein] dehydratase: fabZ.
20. trans-Dodec-2-enoyl-[acp] <=> Dodecanoyl-[acyl-carrier protein]. Dodecanoyl-[acyl-carrier protein] + NAD+ <=> trans-Dodec-2-enoyl-[acp] + NADH + H+ (R04724, EC 1.3.1.9). Catalysed by enoyl-[acyl-carrier protein] reductase I: J2N86_06570, fabI. Alternatively: Dodecanoyl-[acyl-carrier protein] + NADP+ <=> trans-Dodec-2-enoyl-[acp] + NADPH + H+ (R04725, EC 1.3.1.10). Catalysed by enoyl-[acyl-carrier protein] reductase I: J2N86_06570, fabI.
21. Dodecanoyl-[acyl-carrier protein] + Malonyl-[acyl-carrier protein] => 3-Oxotetradecanoyl-[acp]. Dodecanoyl-[acyl-carrier protein] + Malonyl-[acyl-carrier protein] <=> 3-Oxotetradecanoyl-[acp] + CO2 + Acyl-carrier protein (R04726, EC 2.3.1.179, 2.3.1.41). Catalysed by 3-oxoacyl-[acyl-carrier-protein] synthase I: J2N86_01600, J2N86_01605; 3-oxoacyl-[acyl-carrier-protein] synthase II: fabF, J2N86_12975.
22. 3-Oxotetradecanoyl-[acp] <=> (3R)-3-Hydroxytetradecanoyl-[acyl-carrier protein]. (3R)-3-Hydroxytetradecanoyl-[acyl-carrier protein] + NADP+ <=> 3-Oxotetradecanoyl-[acp] + NADPH + H+ (R04566, EC 1.1.1.100). Catalysed by 3-oxoacyl-[acyl-carrier protein] reductase: fabG.
23. (3R)-3-Hydroxytetradecanoyl-[acyl-carrier protein] <=> trans-Tetradec-2-enoyl-[acp]. (3R)-3-Hydroxytetradecanoyl-[acyl-carrier protein] <=> trans-Tetradec-2-enoyl-[acp] + H2O (R04568, EC 4.2.1.59). Catalysed by 3-hydroxyacyl-[acyl-carrier-protein] dehydratase: fabZ.
24. trans-Tetradec-2-enoyl-[acp] <=> Tetradecanoyl-[acp]. Tetradecanoyl-[acp] + NAD+ <=> trans-Tetradec-2-enoyl-[acp] + NADH + H+ (R04966, EC 1.3.1.9). Catalysed by enoyl-[acyl-carrier protein] reductase I: J2N86_06570, fabI. Alternatively: Tetradecanoyl-[acp] + NADP+ <=> trans-Tetradec-2-enoyl-[acp] + NADPH + H+ (R04967, EC 1.3.1.10). Catalysed by enoyl-[acyl-carrier protein] reductase I: J2N86_06570, fabI.
25. Tetradecanoyl-[acp] + Malonyl-[acyl-carrier protein] => 3-Oxohexadecanoyl-[acp]. Tetradecanoyl-[acp] + Malonyl-[acyl-carrier protein] <=> 3-Oxohexadecanoyl-[acp] + CO2 + Acyl-carrier protein (R04968, EC 2.3.1.179, 2.3.1.41). Catalysed by 3-oxoacyl-[acyl-carrier-protein] synthase I: J2N86_01600, J2N86_01605; 3-oxoacyl-[acyl-carrier-protein] synthase II: fabF, J2N86_12975.
26. 3-Oxohexadecanoyl-[acp] <=> (3R)-3-Hydroxypalmitoyl-[acyl-carrier protein]. (3R)-3-Hydroxypalmitoyl-[acyl-carrier protein] + NADP+ <=> 3-Oxohexadecanoyl-[acp] + NADPH + H+ (R04543, EC 1.1.1.100). Catalysed by 3-oxoacyl-[acyl-carrier protein] reductase: fabG.
27. (3R)-3-Hydroxypalmitoyl-[acyl-carrier protein] <=> trans-Hexadec-2-enoyl-[acp]. (3R)-3-Hydroxypalmitoyl-[acyl-carrier protein] <=> trans-Hexadec-2-enoyl-[acp] + H2O (R04544, EC 4.2.1.59). Catalysed by 3-hydroxyacyl-[acyl-carrier-protein] dehydratase: fabZ.
28. trans-Hexadec-2-enoyl-[acp] <=> Hexadecanoyl-[acp]. Hexadecanoyl-[acp] + NAD+ <=> trans-Hexadec-2-enoyl-[acp] + NADH + H+ (R04969, EC 1.3.1.9). Catalysed by enoyl-[acyl-carrier protein] reductase I: J2N86_06570, fabI. Alternatively: Hexadecanoyl-[acp] + NADP+ <=> trans-Hexadec-2-enoyl-[acp] + NADPH + H+ (R04970, EC 1.3.1.10). Catalysed by enoyl-[acyl-carrier protein] reductase I: J2N86_06570, fabI.

## Fatty acid biosynthesis, initiation (module M00082, complete in this genome)
1. Acetyl-CoA <=> Malonyl-CoA. ATP + Acetyl-CoA + HCO3- <=> ADP + Orthophosphate + Malonyl-CoA (R00742, EC 6.4.1.2). Catalysed by acetyl-CoA carboxylase, biotin carboxylase subunit: accC (J2N86_02380); acetyl-CoA carboxylase carboxyl transferase subunit alpha: J2N86_06235; acetyl-CoA carboxylase carboxyl transferase subunit beta: J2N86_07230; acetyl-CoA carboxylase biotin carboxyl carrier protein: J2N86_02385.
2. Malonyl-CoA => Malonyl-[acyl-carrier protein]. Malonyl-CoA + Acyl-carrier protein <=> CoA + Malonyl-[acyl-carrier protein] (R01626, EC 2.3.1.39). Catalysed by [acyl-carrier-protein] S-malonyltransferase: fabD (J2N86_09335).
3. From the substrate of step 1: Acetyl-CoA => Acetyl-[acyl-carrier protein]. Reaction R01624. No gene is listed for this step.
4. Acetyl-[acyl-carrier protein] + Malonyl-[acyl-carrier protein] => Acetoacetyl-[acp]. Reaction R04355 (J2N86_01600, J2N86_01605, fabF, J2N86_12975), as in step 1 of module M00083.
- Alternative to steps 3-4: Acetyl-CoA + Malonyl-[acyl-carrier protein] => Acetoacetyl-[acp]. Acetyl-CoA + Malonyl-[acyl-carrier protein] <=> Acetoacetyl-[acp] + CoA + CO2 (R10707, EC 2.3.1.180). Catalysed by 3-oxoacyl-[acyl-carrier-protein] synthase III: J2N86_01740, J2N86_09340.

## Further reactions
- Hexadecanoic acid => Palmitoyl-CoA. ATP + Hexadecanoic acid + CoA <=> AMP + Palmitoyl-CoA + Diphosphate (R01280, EC 6.2.1.3). Catalysed by long-chain-fatty-acid---CoA ligase: J2N86_07865.
- Acyl-[acyl-carrier protein] + Malonyl-[acyl-carrier protein] => 3-Oxoacyl-[acyl-carrier protein]. Acyl-[acyl-carrier protein] + Malonyl-[acyl-carrier protein] <=> 3-Oxoacyl-[acyl-carrier protein] + CO2 + Acyl-carrier protein (R02768, EC 2.3.1.179, 2.3.1.41). Catalysed by 3-oxoacyl-[acyl-carrier-protein] synthase I: J2N86_01600, J2N86_01605; 3-oxoacyl-[acyl-carrier-protein] synthase II: fabF, J2N86_12975.
- 3-Oxoacyl-[acyl-carrier protein] <=> (3R)-3-Hydroxyacyl-[acyl-carrier protein]. (3R)-3-Hydroxyacyl-[acyl-carrier protein] + NADP+ <=> 3-Oxoacyl-[acyl-carrier protein] + NADPH + H+ (R02767, EC 1.1.1.100). Catalysed by 3-oxoacyl-[acyl-carrier protein] reductase: fabG.
- (3R)-3-Hydroxyacyl-[acyl-carrier protein] <=> trans-2,3-Dehydroacyl-[acyl-carrier protein]. (3R)-3-Hydroxyacyl-[acyl-carrier protein] <=> trans-2,3-Dehydroacyl-[acyl-carrier protein] + H2O (R10208, EC 4.2.1.59). Catalysed by 3-hydroxyacyl-[acyl-carrier-protein] dehydratase: fabZ.
- trans-2,3-Dehydroacyl-[acyl-carrier protein] <=> Acyl-[acyl-carrier protein]. Acyl-[acyl-carrier protein] + NAD+ <=> trans-2,3-Dehydroacyl-[acyl-carrier protein] + NADH + H+ (R01403, EC 1.3.1.9). Catalysed by enoyl-[acyl-carrier protein] reductase I: J2N86_06570, fabI.
- trans-2,3-Dehydroacyl-[acyl-carrier protein] <=> Acyl-[acyl-carrier protein]. Acyl-[acyl-carrier protein] + NADP+ <=> trans-2,3-Dehydroacyl-[acyl-carrier protein] + NADPH + H+ (R01404, EC 1.3.1.10). Catalysed by enoyl-[acyl-carrier protein] reductase I: J2N86_06570, fabI.
- Hexadecanoyl-[acp] + Malonyl-[acyl-carrier protein] => 3-Oxostearoyl-[acp]. Hexadecanoyl-[acp] + Malonyl-[acyl-carrier protein] <=> 3-Oxostearoyl-[acp] + Acyl-carrier protein + CO2 (R07762, EC 2.3.1.179, 2.3.1.41). Catalysed by 3-oxoacyl-[acyl-carrier-protein] synthase I: J2N86_01600, J2N86_01605; 3-oxoacyl-[acyl-carrier-protein] synthase II: fabF, J2N86_12975.
- 3-Oxostearoyl-[acp] <=> (3R)-3-Hydroxyoctadecanoyl-[acyl-carrier protein]. 3-Oxostearoyl-[acp] + NADPH + H+ <=> (3R)-3-Hydroxyoctadecanoyl-[acyl-carrier protein] + NADP+ (R07763, EC 1.1.1.100). Catalysed by 3-oxoacyl-[acyl-carrier protein] reductase: fabG.
- (3R)-3-Hydroxyoctadecanoyl-[acyl-carrier protein] <=> (2E)-Octadecenoyl-[acp]. (3R)-3-Hydroxyoctadecanoyl-[acyl-carrier protein] <=> (2E)-Octadecenoyl-[acp] + H2O (R07764, EC 2.3.1.-, 4.2.1.-). Catalysed by 3-hydroxyacyl-[acyl-carrier-protein] dehydratase: fabZ.
- (2E)-Octadecenoyl-[acp] <=> Octadecanoyl-[acyl-carrier protein]. (2E)-Octadecenoyl-[acp] + NADH + H+ <=> Octadecanoyl-[acyl-carrier protein] + NAD+ (R07765, EC 1.3.1.9). Catalysed by enoyl-[acyl-carrier protein] reductase I: J2N86_06570, fabI.
- Long-chain fatty acid => Long-chain acyl-CoA. ATP + Long-chain fatty acid + CoA <=> AMP + Diphosphate + Long-chain acyl-CoA (R00390, EC 6.2.1.3). Catalysed by long-chain-fatty-acid---CoA ligase: J2N86_07865.

## Other genes on the map
- acpP (J2N86_09325): acyl carrier protein [K02078]

## Compounds on the reference map, across all species
Acetyl-CoA; Malonyl-CoA; Palmitoyl-CoA; Acyl-[acyl-carrier protein]; Acyl-carrier protein; Hexadecanoic acid; Malonate; Long-chain fatty acid; 3-Oxoacyl-[acyl-carrier protein]; trans-2,3-Dehydroacyl-[acyl-carrier protein]; (9Z)-Octadecenoic acid; Oleoyl-[acyl-carrier protein]; Malonyl-[acyl-carrier protein]; (3R)-3-Hydroxyacyl-[acyl-carrier protein]; Octadecanoic acid; Decanoic acid; Dodecanoic acid; Long-chain acyl-CoA; Acetyl-[acyl-carrier protein]; Octadecanoyl-[acyl-carrier protein]; cis-Dec-3-enoyl-[acp]; But-2-enoyl-[acyl-carrier protein]; (3R)-3-Hydroxybutanoyl-[acyl-carrier protein]; (3R)-3-Hydroxydecanoyl-[acyl-carrier protein]; (3R)-3-Hydroxyoctanoyl-[acyl-carrier protein]; (3R)-3-Hydroxypalmitoyl-[acyl-carrier protein]; (3R)-3-Hydroxytetradecanoyl-[acyl-carrier protein]; Dodecanoyl-[acyl-carrier protein]; Acetoacetyl-[acp]; Butyryl-[acp]; 3-Oxohexanoyl-[acp]; (3R)-3-Hydroxyhexanoyl-[acyl-carrier protein]; trans-Hex-2-enoyl-[acp]; Hexanoyl-[acp]; 3-Oxooctanoyl-[acp]; trans-Oct-2-enoyl-[acp]; Octanoyl-[acp]; 3-Oxodecanoyl-[acp]; trans-Dec-2-enoyl-[acp]; Decanoyl-[acp]; 3-Oxododecanoyl-[acp]; (3R)-3-Hydroxydodecanoyl-[acyl-carrier protein]; trans-Dodec-2-enoyl-[acp]; 3-Oxotetradecanoyl-[acp]; trans-Tetradec-2-enoyl-[acp]; Tetradecanoyl-[acp]; 3-Oxohexadecanoyl-[acp]; trans-Hexadec-2-enoyl-[acp]; Hexadecanoyl-[acp]; Octanoic acid; Tetradecanoic acid; (9Z)-Hexadecenoic acid; 3-Oxostearoyl-[acp]; (3R)-3-Hydroxyoctadecanoyl-[acyl-carrier protein]; (2E)-Octadecenoyl-[acp]; Hexadecenoyl-[acyl-carrier protein]; Long-chain acyl-[acyl-carrier protein]; n-7 Unsaturated acyl-[acyl-carrier protein]

## Modules complete in this genome
- beta-Oxidation, acyl-CoA synthesis (M00086)
- Fatty acid biosynthesis, initiation (M00082)
- Fatty acid biosynthesis, elongation (M00083)

## Related pathways
- Citrate cycle (TCA cycle); Fatty acid degradation; beta-Alanine metabolism; Glycerolipid metabolism; Glycerophospholipid metabolism; Pyruvate metabolism; Lipoic acid metabolism
